AGORA2 Collinsella intestinalis DSM 13280, a genome-scale metabolic model of Collinsella intestinalis DSM 13280: subsystems with one or two reactions

1. 4-Nitrophenyl phosphate phosphohydrolase, EC 3.1.3.1, 3.1.3.2, 3.1.3.41
   4-nitrophenyl phosphate(2-) + Water -> proton + hydrogenphosphate + 4-Hydroxynitrobenzene, p-Nitrophenol  (cytosol)
   Genes: 521003.7.peg.1463
Subsystem: Aminobenzoate degradation

1. Acetyl Coenzyme A Carboxylase, EC 6.4.1.2
   Acetyl-CoA + ATP + Bicarbonate -> ADP + proton + Malonyl-CoA + hydrogenphosphate  (cytosol)
   Genes: 521003.7.peg.964
Subsystem: Fatty acid oxidation

1. Alanyl Aminopeptidase (Cys-Gly), EC 3.4.11.1, 3.4.11.2, 3.4.11.23, 3.4.13.-, 3.4.13.18
   L-cysteinylglycine + Water -> L-cysteine + Glycine  (cytosol)
   Genes: 521003.7.peg.1013 or 521003.7.peg.209 or 521003.7.peg.289
Subsystem: Glutathione metabolism

1. 3-alpha hydroxysteroid dehydrogenase, NAD+ dependent, cholate specific
   Cholate [extracellular space] + Nicotinamide adenine dinucleotide [cytosol] <-> 3-Dehydrocholate [extracellular space] + proton [cytosol] + Nicotinamide adenine dinucleotide - reduced [cytosol]
   Genes: 521003.7.peg.921
2. 3-alpha hydroxysteroid dehydrogenase, NAD+ dependent, chenodeoxycholate specific
   chenodeoxycholate [extracellular space] + Nicotinamide adenine dinucleotide [cytosol] <-> 3-Dehydrochenodeoxycholate [extracellular space] + proton [cytosol] + Nicotinamide adenine dinucleotide - reduced [cytosol]
   Genes: 521003.7.peg.921
Subsystem: Bile acid metabolism

1. Cytidine Deaminase (Gemcitabine)
   Gemcitabine + Water + proton -> 2,2-Difluorodeoxyuridine + Ammonium  (cytosol)
   Genes: 521003.7.1424.peg
Subsystem: Drug metabolism

1. dihydrodipicolinate synthase, EC 4.3.3.7
   L-Aspartate 4-semialdehyde + Pyruvate -> 2,3-Dihydrodipicolinate + 2 Water + proton  (cytosol)
   Genes: 521003.7.peg.934
Subsystem: Lysine metabolism

1. Glucose-1-Phosphate Thymidylyltransferase, EC 2.7.7.24
   dTTP + D-Glucose 1-phosphate + proton -> dTDP-glucose(2-) + Diphosphate  (cytosol)
   Genes: 521003.7.peg.4
2. DTDPglucose 4, 6-Dehydratase, EC 4.2.1.46
   dTDP-glucose(2-) -> dTDP-4-dehydro-6-deoxy-alpha-D-glucose(2-) + Water  (cytosol)
   Genes: 521003.7.peg.833
Subsystem: Nucleotide sugar metabolism

1. L-Glutamate 5-Semialdehyde Dehydratase (Spontaneous)
   L-Glutamate 5-semialdehyde -> 1-Pyrroline-5-carboxylate + Water + proton  (cytosol)
2. ornithine carbamoyltransferase, EC 2.1.3.3
   Carbamoyl phosphate + Ornithine <-> L-citrulline + proton + hydrogenphosphate  (cytosol)
   Genes: 521003.7.685_21.peg
Subsystem: Urea cycle

1. Glutamyl-tRNA synthetase, EC 6.1.1.17
   ATP + L-glutamate + tRNA (Glu) -> AMP + L-Glutamyl-tRNA(Glu) + Diphosphate  (cytosol)
   Genes: 521003.7.peg.1231
Subsystem: tRNA Charging

1. GTP Cyclohydrolase I, EC 3.5.4.16
   GTP + Water -> 7,8-dihydroneopterin 3-triphosphate(4-) + Formate + proton  (cytosol)
   Genes: 521003.7.959_1.peg
Subsystem: Tetrahydrobiopterin metabolism

1. Oxaloacetate Decarboxylase, EC 1.1.1.38, 1.1.1.40, 4.1.1.-, 4.1.1.3
   proton + Oxaloacetate -> Carbon dioxide + Pyruvate  (cytosol)
   Genes: 521003.7.peg.961 and 521003.7.peg.963 and 521003.7.peg.964
2. ATP:(R)-Glycerate 3-Phosphotransferase Ec:2.7.1.31
   ATP + D-glycerate -> 3-Phospho-D-glycerate + ADP + proton  (cytosol)
   Genes: 521003.7.peg.1471
Subsystem: Unassigned

1. Phosphoglycolate Phosphatase, EC 3.1.3.18
   2-phosphonatoglycolate(3-) + Water -> glycolate + hydrogenphosphate  (cytosol)
   Genes: 521003.7.peg.1459 or 521003.7.peg.572
Subsystem: Glyoxylate and dicarboxylate metabolism

1. Inorganic Diphosphatase, EC 3.6.1.1
   Water + Diphosphate -> proton + 2 hydrogenphosphate  (cytosol)
   Genes: 521003.7.peg.435
Subsystem: Oxidative phosphorylation

1. L-ribulose-5-phosphate 3-epimerase, EC 5.1.3.22, 5.-.-.-
   L-Ribulose 5-phosphate <-> L-Xylulose 5-phosphate  (cytosol)
   Genes: 521003.7.1159_38.peg
Subsystem: Pentose and glucuronate interconversions

1. dTDP-4-dehydrorhamnose reductase, reversible, EC 1.1.1.133
   dTDP-4-dehydro-6-deoxy-L-mannose(2-) + proton + Nicotinamide adenine dinucleotide phosphate - reduced <-> dTDP-L-rhamnose + Nicotinamide adenine dinucleotide phosphate  (cytosol)
   Genes: 521003.7.peg.1251
Subsystem: Lipopolysaccharide biosynthesis

1. tRNA uracil 4-sulfurtransferase
   Adenylyl-[ThiS protein] + S-sulfanylcysteine-[IscS protein] + Nicotinamide adenine dinucleotide phosphate - reduced <-> AMP + HS-[IscS protein] + Nicotinamide adenine dinucleotide phosphate + Thiocarboxy-[ThiS protein]  (cytosol)
   Genes: 521003.7.988_15.peg
2. thiazole phosphate synthesis
   ATP + L-cysteine + 1-deoxy-D-xylulose 5-phosphate + L-tyrosine -> 4-Hydroxy-benzyl alcohol + 4-Methyl-5-(2-phosphoethyl)-thiazole + L-alanine + AMP + Carbon dioxide + Water + proton + Diphosphate  (cytosol)
   Genes: 521003.7.peg.1158 or 521003.7.peg.774
Subsystem: Thiamine metabolism

1. hydrogen peroxide reductase (thioredoxin), EC 1.11.1.7
   Hydrogen peroxide + Reduced thioredoxin -> 2 Water + Oxidized thioredoxin  (cytosol)
   Genes: 521003.7.peg.1457
Subsystem: ROS detoxification

1. Thioredoxin reductase (EC 1.8.1.9)
   proton + Nicotinamide adenine dinucleotide phosphate - reduced + Oxidized thioredoxin <-> Nicotinamide adenine dinucleotide phosphate + Reduced thioredoxin  (cytosol)
   Genes: 521003.7.peg.1149
Subsystem: Sulfur metabolism

1. Tyrosine Transaminase, EC 2.6.1.1, 2.6.1.5, 2.6.1.57, 2.6.1.9
   2-Oxoglutarate + L-tyrosine <-> 3-(4-hydroxyphenyl)pyruvate + L-glutamate  (cytosol)
   Genes: 521003.7.688_21.peg
Subsystem: Tyrosine metabolism